# RNA processing > messenger ribonucleoparticle (mRNP) export > TREX/THO mRNP trafficking complex > THO subcomplex > component THOC1/HPR1

Organism: Chenopodium quinoa
Source: MapMan bin assignment (PLAZA 5.0)

Genes assigned to this bin (2):
- AUR62033702
- AUR62036785

Identifier: 16.10.1.1.1
Parent bin: RNA processing > messenger ribonucleoparticle (mRNP) export > TREX/THO mRNP trafficking complex > THO subcomplex
